Organism: Populus trichocarpa
Source: MapMan bin assignment (PLAZA 5.0)

Genes assigned to this bin (3):
- LOC7476769 (LRR receptor-like serine/threonine-protein kinase ERL1)
- LOC18100640 (LRR receptor-like serine/threonine-protein kinase ERECTA)
- LOC7482132 (LRR receptor-like serine/threonine-protein kinase ERL1)

MapMan bin: Protein modification > phosphorylation > TKL protein kinase superfamily > LRR-XIII protein kinase families > protein kinase (LRR-XIIIb)
Identifier: 18.4.1.13.2
Parent bin: Protein modification > phosphorylation > TKL protein kinase superfamily > LRR-XIII protein kinase families
